Protein biosynthesis > ribosome biogenesis > small ribosomal subunit (SSU) > SSU processome > pre-40S ribosomal subunit nuclear export > export factor (Dim2)
Triticum aestivum, MapMan bin assignment (PLAZA 5.0)

Identifier: 17.1.3.2.2.2
Parent bin: Protein biosynthesis > ribosome biogenesis > small ribosomal subunit (SSU) > SSU processome > pre-40S ribosomal subunit nuclear export

Genes assigned to this bin (3):
- LOC123060774 (RNA-binding protein pno1)
- LOC123069341 (RNA-binding protein pno1)
- LOC123077856 (RNA-binding protein pno1)
